Organism: Nonomuraea dietziae. Proteins placed by automatic annotation (unreviewed entries).

Member: molybdopterin molybdotransferase (EC 2.10.1.1). Genes: FHR33_006224 (A0A7W5V719), FHR33_007491 (A0A7W5YBQ6)
  adenylyl-molybdopterin + molybdate = Mo-molybdopterin + AMP + H(+) [RHEA:35047]
Member: GTP 3',8-cyclase (EC 4.1.99.22). Genes: moaA (FHR33_009442, A0A7W5VLB4)
  GTP + AH2 + S-adenosyl-L-methionine = (8S)-3',8-cyclo-7,8-dihydroguanosine 5'-triphosphate + 5'-deoxyadenosine + L-methionine + A + H(+) [RHEA:49576]
Member: cyclic pyranopterin monophosphate synthase (EC 4.6.1.17). Genes: moaC (FHR33_006225, A0A7W5VEC4)
  (8S)-3',8-cyclo-7,8-dihydroguanosine 5'-triphosphate = cyclic pyranopterin phosphate + diphosphate [RHEA:49580]
Other members. Genes: FHR33_006226 (A0A7W5V4F2)

Pathway: molybdopterin biosynthesis (cofactor biosynthesis) in Nonomuraea dietziae.
